Organism: Pilimelia anulata. Proteins placed by automatic annotation (unreviewed entries).

Sub-pathway: N(2)-acetyl-L-ornithine from L-glutamate
Step 1 of 4: amino-acid N-acetyltransferase (EC 2.3.1.1); glutamate N-acetyltransferase (EC 2.3.1.35). Genes: argJ (GCM10010123_41860, A0A8J3BJA8)
  L-glutamate + acetyl-CoA = N-acetyl-L-glutamate + CoA + H(+) [RHEA:24292]
  N(2)-acetyl-L-ornithine + L-glutamate = N-acetyl-L-glutamate + L-ornithine [RHEA:15349]
Step 2 of 4: acetylglutamate kinase (EC 2.7.2.8). Genes: argB (GCM10010123_41870, A0A8J3FEA0)
  N-acetyl-L-glutamate + ATP = N-acetyl-L-glutamyl 5-phosphate + ADP [RHEA:14629]
Step 3 of 4: N-acetyl-gamma-glutamyl-phosphate reductase (EC 1.2.1.38). Genes: argC (GCM10010123_41850, A0A8J3BFU5)
  N-acetyl-L-glutamate 5-semialdehyde + phosphate + NADP(+) = N-acetyl-L-glutamyl 5-phosphate + NADPH + H(+) [RHEA:21588]
Step 4 of 4: acetylornithine transaminase (EC 2.6.1.11). Genes: argD (GCM10010123_41880, A0A8J3FCS5)
  N(2)-acetyl-L-ornithine + 2-oxoglutarate = N-acetyl-L-glutamate 5-semialdehyde + L-glutamate [RHEA:18049]

Sub-pathway: carbamoyl phosphate from bicarbonate
Step 1 of 1: carbamoyl-phosphate synthase (glutamine-hydrolyzing) (EC 6.3.5.5). Genes: carA (GCM10010123_15190, A0A8J3B8F0)
  hydrogencarbonate + L-glutamine + 2 ATP + H2O = carbamoyl phosphate + L-glutamate + 2 ADP + phosphate + 2 H(+) [RHEA:18633]
  L-glutamine + H2O = L-glutamate + NH4(+) [RHEA:15889]
Step 1 of 1: carbamoyl-phosphate synthase (glutamine-hydrolyzing) (EC 6.3.5.5); carbamoyl-phosphate synthase (ammonia) (EC 6.3.4.16). Genes: carB (GCM10010123_15200, A0A8J3F9G8)
  hydrogencarbonate + L-glutamine + 2 ATP + H2O = carbamoyl phosphate + L-glutamate + 2 ADP + phosphate + 2 H(+) [RHEA:18633]
  hydrogencarbonate + NH4(+) + 2 ATP = carbamoyl phosphate + 2 ADP + phosphate + 2 H(+) [RHEA:18029]

Sub-pathway: L-arginine from L-ornithine and carbamoyl phosphate
Step 2 of 3: argininosuccinate synthase (EC 6.3.4.5). Genes: argG (GCM10010123_15530, A0A8J3F8A2)
  L-citrulline + L-aspartate + ATP = 2-(N(omega)-L-arginino)succinate + AMP + diphosphate + H(+) [RHEA:10932]
Step 3 of 3: argininosuccinate lyase (EC 4.3.2.1). Genes: argH (GCM10010123_15540, A0A8J3B1U3)
  2-(N(omega)-L-arginino)succinate = fumarate + L-arginine [RHEA:24020]

Not placed at a step:
Other members. Genes: argR (GCM10010123_15520, A0A8J3FBT0)

Pathway: L-arginine biosynthesis (amino-acid biosynthesis) in Pilimelia anulata.
